One subsystem of 16bestgem Heterosigma akashiwo, a genome-scale metabolic model of Heterosigma akashiwo: 4 reactions and 6 genes.

1. S-Adenosyl-L-methionine:ethanolamine-phosphate N-methyltransferase
   S-adenosyl-L-methionine + O-phosphoethanolamine → H+ + S-adenosyl-L-homocysteine + N-methylethanolamine phosphate  (cytosol)
   Genes: (H_akashiwo_Contig34_2_1) or (H_akashiwo_Contig24_29_1) or (H_akashiwo_Contig569_11_1)

2. S-Adenosyl-L-methionine:methylethanolamine phosphate
   S-adenosyl-L-methionine + N-methylethanolamine phosphate → H+ + N-dimethylethanolamine phosphate + S-adenosyl-L-homocysteine  (cytosol)
   Genes: (H_akashiwo_Contig34_2_1) or (H_akashiwo_Contig24_29_1) or (H_akashiwo_Contig569_11_1)

3. S-Adenosyl-L-methionine:phosphodimethylethanolamine
   S-adenosyl-L-methionine + N-dimethylethanolamine phosphate → H+ + phosphocholine + S-adenosyl-L-homocysteine  (cytosol)
   Genes: (H_akashiwo_Contig34_2_1) or (H_akashiwo_Contig24_29_1) or (H_akashiwo_Contig569_11_1)

4. CDPcholine:1,2-diacylglycerol cholinephosphotransferase
   a 1,2-diacyl-sn-glycerol + CDP-choline ⇌ a phosphatidylcholine + CMP + H+  (cytosol)
   Genes: (H_akashiwo_Contig116_18_1) or (H_akashiwo_Contig813_6_1) or (H_akashiwo_Contig812_3_1)

Subsystem: phosphatidylcholine biosynthesis II